# Carbohydrate metabolism > sucrose metabolism

Organism: Lonicera japonica
Source: MapMan bin assignment (PLAZA 5.0)

Carbohydrate metabolism > sucrose metabolism > triose-phosphate translocation (2):
- Lj1A1201T79
- Lj6A780T48

Carbohydrate metabolism > sucrose metabolism > biosynthesis (18):
- Lj1A1059T46
- Lj1A938T35
- Lj2A1062T50
- Lj2A512T37
- Lj2P130T18
- Lj3A866T68
- Lj3P1002T47
- Lj4A253T37
- Lj4A41G56
- Lj4C695T4
- Lj6A522T48
- Lj7C352G3
- Lj7C372T1
- Lj7C436G14
- Lj8C181T4
- Lj8C723T4
- Lj9A663G44
- Lj9C695G10

Carbohydrate metabolism > sucrose metabolism > translocation (1):
Lj6C792G1

Carbohydrate metabolism > sucrose metabolism > degradation (37):
Lj1A988T31, Lj1C317T6, Lj2A1198T69, Lj2A140T54, Lj2A30T108, Lj2A434G48, Lj2A991G81, Lj2C211G7, Lj3A24G14, Lj3A824T70, Lj3A825G34, Lj3A835T51, Lj3C824T17, Lj4A25T54, Lj4A475T27, Lj4A478G33, Lj4C171T5, Lj4C24T1, Lj4C251G3, Lj4C376G3, Lj5A166G72, Lj5A325G67, Lj5A43G67, Lj7A414T46, Lj7A625G76,
Lj7A625T72, Lj7C524T14, Lj7C666G6, Lj7C692T11, Lj8A536G37, Lj8C257T10, Lj9A389T70, Lj9A513T71, Lj9A600T50, Lju891C1G4, Lju891C1T8, Lju99C11G10

Carbohydrate metabolism > sucrose metabolism > regulation of sucrose/starch partitioning (3):
- Lj2A1086T64
- Lj2A1086G63
- Lj1A130T38

Identifier: 3.1
Parent bin: Carbohydrate metabolism
Child terms with annotated genes: Carbohydrate metabolism > sucrose metabolism > triose-phosphate translocation (2); Carbohydrate metabolism > sucrose metabolism > biosynthesis (18); Carbohydrate metabolism > sucrose metabolism > translocation (1); Carbohydrate metabolism > sucrose metabolism > degradation (37); Carbohydrate metabolism > sucrose metabolism > regulation of sucrose/starch partitioning (3)
